Metabolic network rhea_FRATT of Francisella tularensis subsp. tularensis (strain SCHU S4 / Schu 4): one group of reactions.

- 2-C-methyl-D-erythritol 2,4-cyclodiphosphate synthase: CMP + 2-C-methyl-D-erythritol 2,4-cyclic diphosphate <=> 4-CDP-2-C-methyl-D-erythritol 2-phosphate [generic compartment 1]. Genes: FTT_1128

Group: Lyases: phosphorus-oxygen lyases (EC 4.6)
